# Amish Lethal Microcephaly

Organism: Mus musculus
Source: Rat Genome Database disease ontology annotations
Evidence codes: ISO sequence orthology

Genes annotated directly (1):
- Slc25a19 (solute carrier family 25 (mitochondrial thiamine pyrophosphate carrier), member 19): ISO from CTD; ISO from OMIM; ISO from ClinVar PMID:25741868

Identifier: DOID:9006375
Synonyms: Amish microcephaly; MCPHA; microcephaly, Amish type; thiamine metabolism dysfunction syndrome 3 (microcephaly type); THMD3
Parent terms: is a microcephaly
